AGORA2 Mycoplasma pneumoniae M129 B7: Sulfur metabolism
Organism: Mycoplasma pneumoniae M129 B7
3 reactions and 3 genes.
Reactions are grouped by the subsystem they have in other AGORA2 strains.

1. Thioredoxin reductase (EC 1.8.1.9) (TRDRr)
   H+ + NADPH + Oxidized thioredoxin <=> NADP+ + Reduced thioredoxin  (cytoplasm)
   Genes: WP_010874597.1 or C985_RS01360

2. Thiosulfate thiol sulfurtransferase (TSULST)
   2 Reduced glutathione + thiosulfate(2-) <=> Oxidized glutathione + Hydrogen sulfide + Sulfite  (cytoplasm)
   Genes: WP_010874843.1

3. Hydrogen sulfide oxidation (H2SO)
   Hydrogen sulfide + 2 O2 => 2 H+ + sulfate  (cytoplasm)

Genes: WP_010874597.1, C985_RS01360, WP_010874843.1